A KEGG organism pathway
Organism: Acidovorax sp. JS42 (Prokaryotes > Bacteria > Betaproteobacteria > Acidovorax)
The steps and any description are KEGG's general ones. This genome's genes are matched to them by orthology.

Interactions and regulation (reference wiring, genes placed by orthology):
* UDPMurNAc(oyl-L-Ala-D-gamma-Glu-L-Lys-D-Ala-D-Ala) inhibits Ajs_2329 [ampR].
* Ajs_2328 [penP] inhibits beta-Lactam antibiotics.
* beta-Lactam antibiotics inhibits Ajs_0729 [mrcA]/Ajs_2081 [mrcA], Ajs_0242 [mrdA], Ajs_3676 [ftsI] and the complex of Ajs_0328 [acrB] + Ajs_0323 [acrA]/Ajs_2836 [acrA]/Ajs_0327 [acrA] + Ajs_2026 [tolC] group (Ajs_2026 [tolC], Ajs_0329 [oprM], Ajs_0321 [oprM], Ajs_2359 [oprM], Ajs_2838 [oprM]).
* beta-Lactam antibiotics indirectly activates Ajs_0199 [ampG].
* Ajs_0199 [ampG] indirectly activates Ajs_3261 [nagZ].
* Ajs_3261 [nagZ] indirectly inhibits Ajs_2329 [ampR].

Genes:
* Ajs_0199: major facilitator superfamily MFS_1 [K08218]
* Ajs_3261: Beta-N-acetylhexosaminidase [K01207; EC 3.2.1.52]
* Ajs_2329: transcriptional regulator, LysR family [K17850]
* Ajs_2328: Beta-lactamase [K17836; EC 3.5.2.6]
* Ajs_0323: efflux transporter, RND family, MFP subunit [K03585]
* Ajs_2836: efflux transporter, RND family, MFP subunit [K03585]
* Ajs_0327: efflux transporter, RND family, MFP subunit [K03585]
* Ajs_0328: transporter, hydrophobe/amphiphile efflux-1 (HAE1) family [K18138]
* Ajs_0329: RND efflux system, outer membrane lipoprotein, NodT family [K18139]
* Ajs_0321: RND efflux system, outer membrane lipoprotein, NodT family [K18139]
* Ajs_2359: RND efflux system, outer membrane lipoprotein, NodT family [K18139]
* Ajs_2838: RND efflux system, outer membrane lipoprotein, NodT family [K18139]
* Ajs_2026: type I secretion outer membrane protein, TolC family [K12340]
* Ajs_0729: penicillin-binding protein, 1A family [K05366; EC 2.4.99.28, 3.4.16.4]
* Ajs_2081: glycosyl transferase, family 51 [K05366; EC 2.4.99.28, 3.4.16.4]
* Ajs_0242: cell elongation-specific peptidoglycan D,D-transpeptidase [K05515; EC 3.4.16.4]
* Ajs_3676: peptidoglycan synthetase FtsI [K03587; EC 3.4.16.4]

This pathway is beta-Lactam resistance - Acidovorax sp. JS42.
KEGG pathway ajs01501
Class: Human Diseases > Drug resistance: antimicrobial
